One subsystem of EMBL GEMs Desulfatirhabdium butyrativorans DSM 18734, a genome-scale metabolic model of Desulfatirhabdium butyrativorans DSM 18734: 26 reactions and 21 genes.
The model file names no subsystems; reactions are grouped by the subsystem or pathway that their identifiers have in BiGG, VMH, KEGG or MetaCyc, so a group may be only a fragment of its pathway.

1. Acetylornithine deacetylase, EC 3.5.1.16
   N2-Acetyl-L-ornithine + H2O => Acetate + Ornithine  (cytosol)

2. Ornithine carbamoyltransferase, EC 2.1.3.3
   Carbamoyl phosphate + Ornithine <=> L-Citrulline + H+ + Phosphate  (cytosol)
   Genes: WP_028323739.1

3. Argininosuccinate synthase, EC 6.3.4.5
   L-Aspartate + ATP + L-Citrulline => AMP + N(omega)-(L-Arginino)succinate + H+ + Diphosphate  (cytosol)
   Genes: WP_028323740.1

4. Argininosuccinate lyase, EC 4.3.2.1
   N(omega)-(L-Arginino)succinate <=> L-Arginine + Fumarate  (cytosol)
   Genes: WP_084503037.1

5. Arginine decarboxylase, EC 4.1.1.19
   L-Arginine + H+ => Agmatine + CO2  (cytosol)
   Genes: WP_028323385.1

6. Agmatinase, EC 3.5.3.11
   Agmatine + H2O => Putrescine + Urea  (cytosol)
   Genes: WP_051327794.1

7. Putrescine Transaminase, EC 2.6.1.82
   2-Oxoglutarate + Putrescine => 4-Aminobutanal + L-Glutamate  (cytosol)
   Genes: WP_028324135.1

8. Aminobutyraldehyde dehydrogenase, EC 1.2.1.3
   4-Aminobutanal + H2O + NAD+ => 4-Aminobutanoate + 2 H+ + NADH  (cytosol)

9. 4-aminobutyrate transaminase, EC 2.6.1.19
   4-Aminobutanoate + 2-Oxoglutarate => L-Glutamate + Succinic semialdehyde  (cytosol)
   Genes: WP_028324098.1 or WP_028324135.1 or WP_028325778.1

10. N-acetylglutamate synthase, EC 2.3.1.1
   Acetyl-CoA + L-Glutamate => N-Acetyl-L-glutamate + CoA + H+  (cytosol)
   Genes: WP_028324362.1

11. Acetylglutamate kinase, EC 2.7.2.8
   N-Acetyl-L-glutamate + ATP => N-Acetyl-L-glutamyl 5-phosphate + ADP  (cytosol)
   Genes: WP_028323737.1

12. N-acetyl-g-glutamyl-phosphate reductase, EC 1.2.1.38
   N-Acetyl-L-glutamate 5-semialdehyde + NADP+ + Phosphate <=> N-Acetyl-L-glutamyl 5-phosphate + H+ + NADPH  (cytosol)
   Genes: WP_028323810.1

13. Acetylornithine transaminase, EC 2.6.1.11
   N2-Acetyl-L-ornithine + 2-Oxoglutarate <=> N-Acetyl-L-glutamate 5-semialdehyde + L-Glutamate  (cytosol)
   Genes: WP_035256766.1

14. Glutamate 5-kinase, EC 2.7.2.11
   ATP + L-Glutamate => ADP + L-Glutamate 5-phosphate  (cytosol)
   Genes: WP_028325848.1

15. Glutamate-5-semialdehyde dehydrogenase, EC 1.2.1.41
   L-Glutamate 5-phosphate + H+ + NADPH => L-Glutamate 5-semialdehyde + NADP+ + Phosphate  (cytosol)
   Genes: WP_028325849.1

16. L-glutamate 5-semialdehyde dehydratase (spontaneous)
   L-Glutamate 5-semialdehyde => 1-Pyrroline-5-carboxylate + H+ + H2O  (cytosol)
   Genes: none (spontaneous)

17. 1-pyrroline-5-carboxylate dehydrogenase, EC 1.5.1.12
   1-Pyrroline-5-carboxylate + 2 H2O + NAD+ => L-Glutamate + H+ + NADH  (cytosol)
   Genes: WP_028324472.1

18. Pyrroline-5-carboxylate reductase, EC 1.5.1.2
   1-Pyrroline-5-carboxylate + 2 H+ + NADPH => NADP+ + L-Proline  (cytosol)
   Genes: WP_028324853.1

19. Proline dehydrogenase, EC 1.5.99.8
   FAD + L-Proline => 1-Pyrroline-5-carboxylate + FADH2 + H+  (cytosol)
   Genes: WP_028324472.1

20. Pyrroline-5-carboxylate reductase(nadh), EC 1.5.99.8
   1-Pyrroline-5-carboxylate + 2 H+ + NADH => NAD+ + L-Proline  (cytosol)
   Genes: WP_028324853.1

21. Ornithine cyclodeaminase, EC 4.3.1.12
   Ornithine => Ammonium + L-Proline  (cytosol)
   Genes: WP_028326101.1

22. Carbamoyl-phosphate synthase (glutamine-hydrolysing), EC 6.3.5.5
   2 ATP + L-Glutamine + H2O + Bicarbonate => 2 ADP + Carbamoyl phosphate + L-Glutamate + 2 H+ + Phosphate  (cytosol)
   Genes: WP_028323914.1 or (WP_028323913.1 and WP_028323914.1) or (WP_028323913.1 and WP_028325656.1)

23. 5-methylthioribose kinase, EC 2.7.1.100
   5-Methylthio-D-ribose + ATP => ADP + H+ + 5-Methylthio-5-deoxy-D-ribose 1-phosphate  (cytosol)

24. 5-methylthioribose-1-phosphate isomerase, EC 5.3.1.23
   5-Methylthio-5-deoxy-D-ribose 1-phosphate <=> 5-Methylthio-5-deoxy-D-ribulose 1-phosphate  (cytosol)
   Genes: WP_028325724.1

25. 5-Methylthio-5-deoxy-D-ribulose 1-phosphate dehydratase, EC 4.2.1.109
   5-Methylthio-5-deoxy-D-ribulose 1-phosphate => H2O + 2,3-diketo-5-methylthio-1-phosphopentane  (cytosol)

26. 2,3-diketo-5-methylthio-1-phosphopentane degradation reaction
   3 H2O + 2 NAD+ + 2,3-diketo-5-methylthio-1-phosphopentane => Formate + 4 H+ + 2 NADH + Phosphate + 2-keto-4-methylthiobutyrate  (cytosol)

Genes: WP_028324098.1, WP_028324135.1, WP_028325778.1, WP_028323737.1, WP_028324362.1, WP_035256766.1, WP_051327794.1, WP_028323810.1, WP_028323385.1, WP_084503037.1, WP_028323740.1, WP_028323914.1, WP_028323913.1, WP_028325656.1, WP_028325849.1, WP_028325848.1, WP_028325724.1, WP_028323739.1, WP_028326101.1, WP_028324472.1, WP_028324853.1

Subsystem: Arginine and proline metabolism